stearate biosynthesis IV in Chordaria linearis
Subsystem of phaeogem Chordaria linearis, a genome-scale metabolic model of Chordaria linearis. It holds 5 reactions and 22 genes.

reaction | equation | compartment | EC | gene rule | PMID
myristoyl-[acyl-carrier-protein] hydrolase | a stearoyl-[acp] + H2O => stearate + a soluble [acyl-carrier protein] + H+ | cytosol | - | (C_linearis_contig27_6870_1 and C_linearis_contig89_16416_1) or (C_linearis_contig64_13760_1 and C_linearis_contig64_13762_1) or (C_linearis_contig27_6870_1) or (C_linearis_contig89_16416_1) | -
fatty-acid--CoA ligase (octadecanoate) | stearate + CoA + ATP => stearoyl-CoA + AMP + diphosphate | cytosol | - | (C_linearis_contig38_9552_1) or (C_linearis_contig7_14428_1) or (C_linearis_contig44_10836_1) or (C_linearis_contig31_8327_1) or (C_linearis_contig57_12652_1) or (C_linearis_contig5_11584_1) or (C_linearis_contig29_7485_1) or (C_linearis_contig76_15221_1) or (C_linearis_contig23_5874_1) | -
3-oxo-stearoyl-[acyl-carrier protein] synthase | a palmitoyl-[acp] + a malonyl-[acp] + H+ => a soluble [acyl-carrier protein] + a 3-oxooctadecanoyl-[acp] + CO2 | cytosol | - | C_linearis_contig25_6485_1 | -
3-oxo-stearoyl-[acyl-carrier protein] reductase | H+ + a 3-oxooctadecanoyl-[acp] + NADPH => a (3R)-3-hydroxyoctadecanoyl-[acp] + NADP+ | cytosol | - | (C_linearis_contig51_11906_1 and C_linearis_contig8_15688_1) or (C_linearis_contig75_15067_1) or (C_linearis_contig27_6790_1) or (C_linearis_contig28_7260_1) or (C_linearis_contig51_11906_1) or (C_linearis_contig6_13133_1) or (C_linearis_contig51_11884_1) | -
3-hydroxystearoyl-[acyl-carrier protein] dehydratase | a (3R)-3-hydroxyoctadecanoyl-[acp] => a (2E)-octadec-2-enoyl-[acp] + H2O | cytosol | - | C_linearis_contig114_1592_1 | -